Cobalamin transport and metabolism - Streptomyces coelicolor
KEGG pathway sco04980
Organism: Streptomyces coelicolor (Prokaryotes > Bacteria > Actinomycetota > Streptomyces)
Derived from the reference map by orthology, which does not show that the pathway is active here.
Class: Organismal Systems > Digestive system

Interactions and regulation (reference wiring, genes placed by orthology)
  Key: -> activation, -| inhibition, => induced expression, =| repressed expression, --- binding, -+- dissociation, ..> indirect effect, -/- lost interaction, ... state change.
  2SC6G5.25c -> Cob(II)alamin (binding/association)
  Cobamide coenzyme --- SC8F4.04

Genes
  2SC6G5.25c (SCO5381): conserved hypothetical protein [K00798; EC 2.5.1.17]
  SC8F4.04 (SCO5400): putative transport system kinase [K07588; EC 3.6.5.-]
  SCI46.02c (SCO1657): putative methionine synthase [K00548; EC 2.1.1.13]
